One subsystem of 2480810.8 (emmamglass/ProbioticsAndWomensHealth), a genome-scale metabolic model of Pseudoxanthomonas winnipegensis: 20 reactions and 25 genes.
The model file names no subsystems; reactions are grouped by the subsystem or pathway that their identifiers have in BiGG, VMH, KEGG or MetaCyc, so a group may be only a fragment of its pathway.
The model names genes by KEGG entries, such as psd:DSC_14640. These are probably homologs, not this organism's own genes.

1. Imidazole acetaldehyde:NAD+ oxidoreductase, EC 1.2.1.3
   Imidazole acetaldehyde + H2O + NAD ⇌ 4-Imidazoleacetate + NADH + 2 H+  (cytosol)
   Genes: psd:DSC_14640 or bxe:Bxe_A0172

2. Phosphoribosyladenosine Triphosphate:Pyrophosphate Phosphoribosyltransferase, EC 2.4.2.17
   ATP + PRPP → Phosphoribosyl-ATP + PPi + H+  (cytosol)
   Genes: psd:DSC_09945

3. Phosphoribosyl-Atp Pyrophosphatase, EC 3.6.1.31
   H2O + Phosphoribosyl-ATP → Phosphoribosyl-AMP + PPi + 2 H+  (cytosol)
   Genes: psd:DSC_09910

4. 1-(5-phospho-D-ribosyl)-AMP 1,6-hydrolase, EC 3.5.4.19
   H2O + Phosphoribosyl-AMP ⇌ phosphoribosylformiminoaicar-phosphate  (cytosol)
   Genes: psd:DSC_09910

5. 1-(5-Phosphoribosyl)-5-[(5-Phosphoribosylamino)Methylideneamino]Imidazole-4-Carboxamide Ketol-Isomerase, EC 5.3.1.16
   phosphoribosylformiminoaicar-phosphate ⇌ phosphoribulosylformimino-AICAR-phosphate  (cytosol)
   Genes: psd:DSC_09920

6. GLUTAMIDOTRANS-RXN, EC 2.4.2.-, 4.1.3.-, 4.3.2.10
   phosphoribulosylformimino-AICAR-phosphate + L-Glutamine → D-erythro-imidazol-glycerol-phosphate + L-Glutamate + H+ + AICAR  (cytosol)
   Genes: psd:DSC_09925 or psd:DSC_09915

7. N-Formyl-L-glutamate amidohydrolase, EC 3.5.1.68
   N-Formyl-L-glutamate + H2O ⇌ L-Glutamate + Formate  (cytosol)
   Genes: xax:XACM_1607 or noh:G5V57_07155

8. 5-Amino-2-oxopentanoate:2-oxoglutarate aminotransferase, EC 2.6.1.9
   imidazole acetol-phosphate + L-Glutamate ⇌ L-histidinol-phosphate + 2-Oxoglutarate  (cytosol)
   Genes: slm:BIZ42_00940 or psd:DSC_09935 or psd:DSC_03440

9. HISTIDPHOS-RXN, EC 3.1.3.15
   H2O + L-histidinol-phosphate → L-Histidinol + Phosphate  (cytosol)
   Genes: psd:DSC_09930

10. Histidinol dehydrogenase, EC 1.1.1.23
   NAD + L-Histidinol ⇌ NADH + H+ + L-Histidinal  (cytosol)
   Genes: psd:DSC_09940

11. Histidinal dehydrogenase, EC 1.1.1.23
   L-Histidinal + H2O + NAD ⇌ NADH + 2 H+ + L-Histidine  (cytosol)
   Genes: psd:DSC_09940

12. L-Histidine Ammonia-Lyase (Urocanate-Forming), EC 4.3.1.3
   L-Histidine → Urocanate + NH3  (cytosol)
   Genes: cof:FOZ74_06770 or xhy:FZ025_01485

13. 4,5-Dihydro-4-oxo-5-imidazolepropanoate hydro-lyase, EC 4.2.1.49
   4-Imidazolone-5-propanoate ⇌ H2O + Urocanate  (cytosol)
   Genes: sml:Smlt3110

14. L-Histidine Carboxy-Lyase (Histamine-Forming), EC 4.1.1.22, 4.1.1.28
   H+ + L-Histidine → Histamine + CO2  (cytosol)
   Genes: lep:Lepto7376_0439

15. S-adenosyl-L-methionine:L-histidine Nalpha-methyltransferase, EC 2.1.1.44
   3 S-Adenosyl-L-methionine + L-Histidine ⇌ Hercynine + 3 S-Adenosyl-homocysteine + 3 H+  (cytosol)
   Genes: scl:sce7073 or xar:XB05_17615

16. N-Formimino-L-glutamate formiminohydrolase, EC 3.5.3.8
   L-Glutamate + Formamide → N-Formimino-L-glutamate + H2O  (cytosol)
   Genes: sacz:AOT14_18230

17. N-Formimino-L-glutamate iminohydrolase, EC 3.5.3.13
   N-Formimino-L-glutamate + H2O ⇌ NH3 + N-Formyl-L-glutamate  (cytosol)
   Genes: mno:Mnod_1040 or xal:XALC_1715

18. D-erythro-1-(Imidazol-4-yl)glycerol 3-phosphate hydro-lyase, EC 4.2.1.19
   D-erythro-imidazol-glycerol-phosphate → H2O + imidazole acetol-phosphate  (cytosol)
   Genes: psd:DSC_09930

19. N-Methylhistamine:Oxygen Oxidoreductase (Deaminating) (Copper-Containing), EC 1.4.3.4
   3-Methylhistamine + H2O + O2 → Methylimidazoleacetaldehyde + NH3 + H2O2  (cytosol)
   Genes: psd:DSC_03425

20. 4-imidazolone-5-propanoate amidohydrolase, EC 3.5.2.7
   H2O + 4-Imidazolone-5-propanoate → N-Formimino-L-glutamate  (cytosol)
   Genes: xar:XB05_03260

Genes: xax:XACM_1607, noh:G5V57_07155, cof:FOZ74_06770, xhy:FZ025_01485, psd:DSC_14640, bxe:Bxe_A0172, psd:DSC_09945, sml:Smlt3110, mno:Mnod_1040, xal:XALC_1715, slm:BIZ42_00940, psd:DSC_09935, psd:DSC_03440, lep:Lepto7376_0439, scl:sce7073, xar:XB05_17615, psd:DSC_03425, psd:DSC_09925, psd:DSC_09915, psd:DSC_09910, psd:DSC_09930, psd:DSC_09940, sacz:AOT14_18230, xar:XB05_03260, psd:DSC_09920

Subsystem: Histidine metabolism